Membrane Lipid Metabolism in Jeotgalibaca dankookensis EX 07
Subsystem of EMBL GEMs Jeotgalibaca dankookensis EX 07, a genome-scale metabolic model of Jeotgalibaca dankookensis EX 07. It holds 48 reactions and 9 genes.
The model file names no subsystems; reactions are grouped by the subsystem or pathway that their identifiers have in BiGG, VMH, KEGG or MetaCyc, so a group may be only a fragment of its pathway.

1. Acyl-CoA dehydrogenase (butanoyl-CoA) (ACOAD1f), EC 1.3.99.3
   Butanoyl-CoA + FAD <-> Crotonoyl-CoA + FADH2  (cytosol)
   Genes: WP_062470363.1

2. 3-hydroxyacyl-CoA dehydratase (3-hydroxybutanoyl-CoA) (ECOAH1), EC 4.2.1.55
   (S)-3-Hydroxybutanoyl-CoA <-> Crotonoyl-CoA + H2O  (cytosol)
   Genes: WP_062470358.1

3. Acyl-CoA dehydrogenase (hexanoyl-CoA) (ACOAD2f), EC 1.3.99.3
   FAD + Hexanoyl-CoA (n-C6:0CoA) <-> FADH2 + Trans-Hex-2-enoyl-CoA  (cytosol)
   Genes: WP_062470363.1

4. 3-hydroxyacyl-CoA dehydratase (3-hydroxyhexanoyl-CoA) (ECOAH2), EC 4.2.1.74
   (S)-3-Hydroxyhexanoyl-CoA <-> H2O + Trans-Hex-2-enoyl-CoA  (cytosol)
   Genes: WP_062470358.1

5. Acyl-CoA dehydrogenase (octanoyl-CoA) (ACOAD3f), EC 1.3.99.3
   FAD + Octanoyl-CoA (n-C8:0CoA) <-> FADH2 + Trans-Oct-2-enoyl-CoA  (cytosol)
   Genes: WP_062470363.1

6. 3-hydroxyacyl-CoA dehydratase (3-hydroxyoctanoyl-CoA) (ECOAH3), EC 4.2.1.74
   (S)-3-Hydroxyoctanoyl-CoA <-> H2O + Trans-Oct-2-enoyl-CoA  (cytosol)
   Genes: WP_062470358.1

7. Acyl-CoA dehydrogenase (decanoyl-CoA) (ACOAD4f), EC 1.3.99.3
   Decanoyl-CoA (n-C10:0CoA) + FAD <-> Trans-Dec-2-enoyl-CoA + FADH2  (cytosol)
   Genes: WP_062470363.1

8. 3-hydroxyacyl-CoA dehydratase (3-hydroxydecanoyl-CoA) (ECOAH4), EC 4.2.1.74
   (S)-3-Hydroxydecanoyl-CoA <-> Trans-Dec-2-enoyl-CoA + H2O  (cytosol)
   Genes: WP_062470358.1

9. Acyl-CoA dehydrogenase (dodecanoyl-CoA) (ACOAD5f), EC 1.3.99.3
   Dodecanoyl-CoA (n-C12:0CoA) + FAD -> Trans-Dodec-2-enoyl-CoA + FADH2  (cytosol)
   Genes: WP_062470363.1

10. 3-hydroxyacyl-CoA dehydratase (3-hydroxydodecanoyl-CoA) (ECOAH5), EC 4.2.1.74
   (S)-3-Hydroxydodecanoyl-CoA <-> Trans-Dodec-2-enoyl-CoA + H2O  (cytosol)
   Genes: WP_062470358.1

11. Acyl-CoA dehydrogenase (tetradecanoyl-CoA) (ACOAD6f), EC 1.3.99.3
   FAD + Tetradecanoyl-CoA (n-C14:0CoA) <-> FADH2 + Trans-Tetradec-2-enoyl-CoA  (cytosol)
   Genes: WP_062470363.1

12. 3-cis-2-trans-enoyl-CoA isomerase (CTECOAI6), EC 5.3.3.8
   Tetradecenoyl-CoA (n-C14:1CoA) <-> Trans-Tetradec-2-enoyl-CoA  (cytosol)
   Genes: WP_062470358.1 or WP_077795845.1

13. 3-hydroxyacyl-CoA dehydratase (3-hydroxytetradecanoyl-CoA) (ECOAH6), EC 4.2.1.74
   (S)-3-Hydroxytetradecanoyl-CoA <-> H2O + Trans-Tetradec-2-enoyl-CoA  (cytosol)
   Genes: WP_062470358.1

14. Acyl-CoA dehydrogenase (octadecanoyl-CoA) (ACOAD8f)
   FAD + Stearoyl-CoA (n-C18:0CoA) <-> FADH2 + Trans-Octadec-2-enoyl-CoA  (cytosol)
   Genes: WP_062470363.1

15. 3-cis-2-trans-enoyl-CoA isomerase (CTECOAI8), EC 5.3.3.8
   Octadecenoyl-CoA (n-C18:1CoA) <-> Trans-Octadec-2-enoyl-CoA  (cytosol)
   Genes: WP_062470358.1 or WP_077795845.1

16. 3-hydroxyacyl-CoA dehydratase (3-hydroxyoctadecanoyl-CoA) (ECOAH8), EC 4.2.1.134
   (S)-3-Hydroxyoctadecanoyl-CoA <-> H2O + Trans-Octadec-2-enoyl-CoA  (cytosol)
   Genes: WP_062470358.1

17. 3-cis-2-trans-enoyl-CoA isomerase (CTECOAI7), EC 5.3.3.8
   Hexadecenoyl-CoA (n-C16:1CoA) <-> Trans-Hexadec-2-enoyl-CoA  (cytosol)
   Genes: WP_062470358.1 or WP_077795845.1

18. Acyl-CoA dehydrogenase (hexadecanoyl-CoA) (ACOAD7f), EC 1.3.99.3
   FAD + Palmitoyl-CoA (n-C16:0CoA) <-> FADH2 + Trans-Hexadec-2-enoyl-CoA  (cytosol)
   Genes: WP_062470363.1

19. 3-hydroxyacyl-CoA dehydratase (3-hydroxyhexadecanoyl-CoA) (ECOAH7), EC 4.2.1.74
   (S)-3-Hydroxyhexadecanoyl-CoA <-> H2O + Trans-Hexadec-2-enoyl-CoA  (cytosol)
   Genes: WP_062470358.1

20. Acetyl-CoA C-acetyltransferase (ACACT1r), EC 2.3.1.9
   2 Acetyl-CoA <-> Acetoacetyl-CoA + CoA  (cytosol)
   Genes: WP_062470367.1

21. 3-hydroxyacyl-CoA dehydrogenase (acetoacetyl-CoA) (HACD1), EC 1.1.1.35
   Acetoacetyl-CoA + H+ + NADH <-> (S)-3-Hydroxybutanoyl-CoA + NAD+  (cytosol)
   Genes: WP_062470361.1

22. 3-hydroxyacyl-CoA dehydrogenase (acetoacetyl-CoA) (HACD1i), EC 1.1.1.35
   (S)-3-Hydroxybutanoyl-CoA + NAD+ -> Acetoacetyl-CoA + H+ + NADH  (cytosol)
   Genes: WP_077795845.1

23. Acetyl-CoA C-acyltransferase (butanoyl-CoA) (r) (ACACT2r), EC 2.3.1.9
   Acetyl-CoA + Butanoyl-CoA <-> 3-Oxohexanoyl-CoA + CoA  (cytosol)
   Genes: WP_062470367.1

24. 3-hydroxyacyl-CoA dehydrogenase (3-oxohexanoyl-CoA) (HACD2), EC 1.1.1.35
   3-Oxohexanoyl-CoA + H+ + NADH <-> (S)-3-Hydroxyhexanoyl-CoA + NAD+  (cytosol)
   Genes: WP_062470361.1

25. 3-hydroxyacyl-CoA dehydrogenase (3-oxohexanoyl-CoA) (HACD2i), EC 1.1.1.35
   (S)-3-Hydroxyhexanoyl-CoA + NAD+ -> 3-Oxohexanoyl-CoA + H+ + NADH  (cytosol)
   Genes: WP_077795845.1

26. Acetyl-CoA C-acyltransferase (hexanoyl-CoA) (r) (ACACT3r), EC 2.3.1.9
   Acetyl-CoA + Hexanoyl-CoA (n-C6:0CoA) <-> 3-Oxooctanoyl-CoA + CoA  (cytosol)

27. 3-hydroxyacyl-CoA dehydrogenase (3-oxooctanoyl-CoA) (HACD3), EC 1.1.1.35
   3-Oxooctanoyl-CoA + H+ + NADH <-> (S)-3-Hydroxyoctanoyl-CoA + NAD+  (cytosol)
   Genes: WP_062470361.1

28. 3-hydroxyacyl-CoA dehydrogenase (3-oxooctanoyl-CoA) (HACD3i), EC 1.1.1.35
   (S)-3-Hydroxyoctanoyl-CoA + NAD+ -> 3-Oxooctanoyl-CoA + H+ + NADH  (cytosol)
   Genes: WP_077795845.1

29. Acetyl-CoA C-acyltransferase (octanoyl-CoA) (r) (ACACT4r), EC 2.3.1.9
   Acetyl-CoA + Octanoyl-CoA (n-C8:0CoA) <-> 3-Oxodecanoyl-CoA + CoA  (cytosol)

30. 3-hydroxyacyl-CoA dehydrogenase (3-oxodecanoyl-CoA) (HACD4), EC 1.1.1.35
   3-Oxodecanoyl-CoA + H+ + NADH <-> (S)-3-Hydroxydecanoyl-CoA + NAD+  (cytosol)
   Genes: WP_062470361.1

31. 3-hydroxyacyl-CoA dehydrogenase (3-oxodecanoyl-CoA) (HACD4i), EC 1.1.1.35
   (S)-3-Hydroxydecanoyl-CoA + NAD+ -> 3-Oxodecanoyl-CoA + H+ + NADH  (cytosol)
   Genes: WP_077795845.1

32. Acetyl-CoA C-acyltransferase (dodecanoyl-CoA) (r) (ACACT6r), EC 2.3.1.9
   Acetyl-CoA + Dodecanoyl-CoA (n-C12:0CoA) <-> 3-Oxotetradecanoyl-CoA + CoA  (cytosol)

33. 3-hydroxyacyl-CoA dehydrogenase (3-oxotetradecanoyl-CoA) (HACD6), EC 1.1.1.35
   3-Oxotetradecanoyl-CoA + H+ + NADH <-> (S)-3-Hydroxytetradecanoyl-CoA + NAD+  (cytosol)
   Genes: WP_062470361.1

34. 3-hydroxyacyl-CoA dehydrogenase (3-oxotetradecanoyl-CoA) (HACD6i), EC 1.1.1.35
   (S)-3-Hydroxytetradecanoyl-CoA + NAD+ -> 3-Oxotetradecanoyl-CoA + H+ + NADH  (cytosol)
   Genes: WP_077795845.1

35. Acetyl-CoA C-acyltransferase (tetradecanoyl-CoA) (r) (ACACT7r), EC 2.3.1.9
   Acetyl-CoA + Tetradecanoyl-CoA (n-C14:0CoA) <-> 3-Oxohexadecanoyl-CoA + CoA  (cytosol)

36. 3-hydroxyacyl-CoA dehydrogenase (3-oxohexadecanoyl-CoA) (HACD7), EC 1.1.1.35
   3-Oxohexadecanoyl-CoA + H+ + NADH <-> (S)-3-Hydroxyhexadecanoyl-CoA + NAD+  (cytosol)
   Genes: WP_062470361.1

37. 3-hydroxyacyl-CoA dehydrogenase (3-oxohexadecanoyl-CoA) (HACD7i), EC 1.1.1.35
   (S)-3-Hydroxyhexadecanoyl-CoA + NAD+ -> 3-Oxohexadecanoyl-CoA + H+ + NADH  (cytosol)
   Genes: WP_077795845.1

38. Acetyl-CoA acyltransferase (hexadecanoyl-CoA), (r) (ACACT8r)
   3-Oxooctadecanoyl-CoA + CoA <-> Acetyl-CoA + Palmitoyl-CoA (n-C16:0CoA)  (cytosol)

39. Acetyl-CoA carboxylase (ACCOAC), EC 6.4.1.2
   Acetyl-CoA + ATP + Bicarbonate -> ADP + H+ + Malonyl-CoA + Phosphate  (cytosol)

40. Malonyl-CoA-ACP transacylase (MCOATA), EC 2.3.1.86
   Acyl carrier protein + Malonyl-CoA <-> CoA + Malonyl-[acyl-carrier protein]  (cytosol)
   Genes: WP_062467716.1 and WP_062471734.1

41. Beta-ketoacyl-ACP synthase (KAS14), EC 2.3.1.86
   Acetyl-ACP + H+ + Malonyl-[acyl-carrier protein] -> Acyl carrier protein + Acetoacetyl-ACP + CO2  (cytosol)
   Genes: WP_062471728.1 or WP_062471743.1

42. Acetyl-CoA ACP transacylase (ACOATA), EC 2.3.1.86
   Acyl carrier protein + Acetyl-CoA <-> Acetyl-ACP + CoA  (cytosol)
   Genes: WP_062471743.1 or (WP_062467716.1 and WP_062471743.1)

43. Beta-ketoacyl-ACP synthase (2) (KAS15), EC 2.3.1.180
   Acetyl-CoA + H+ + Malonyl-[acyl-carrier protein] -> Acetoacetyl-ACP + CO2 + CoA  (cytosol)
   Genes: WP_062471743.1

44. Malonyl-ACP decarboxylase (MACPD), EC 4.1.1.87
   H+ + Malonyl-[acyl-carrier protein] -> Acetyl-ACP + CO2  (cytosol)
   Genes: WP_062471743.1

45. 3-hydroxyacyl-CoA dehydrogenase (3-oxododecanoyl-CoA) (HACD5), EC 1.1.1.35
   3-Oxododecanoyl-CoA + H+ + NADH <-> (S)-3-Hydroxydodecanoyl-CoA + NAD+  (cytosol)
   Genes: WP_062470361.1

46. 3-hydroxyacyl-CoA dehydrogenase (3-oxododecanoyl-CoA) (HACD5i), EC 1.1.1.35
   (S)-3-Hydroxydodecanoyl-CoA + NAD+ -> 3-Oxododecanoyl-CoA + H+ + NADH  (cytosol)
   Genes: WP_077795845.1

47. 3-hydroxyacyl-CoA dehydrogenase (3-oxooctadecanoyl-CoA), peroxisomal (HACD8), EC 1.1.1.35
   3-Oxooctadecanoyl-CoA + H+ + NADH <-> (S)-3-Hydroxyoctadecanoyl-CoA + NAD+  (cytosol)
   Genes: WP_062470361.1

48. 3-hydroxyacyl-CoA dehydrogenase (3-oxooctadecanoyl-CoA) (HACD8i), EC 1.1.1.35
   (S)-3-Hydroxyoctadecanoyl-CoA + NAD+ -> 3-Oxooctadecanoyl-CoA + H+ + NADH  (cytosol)
   Genes: WP_077795845.1

Genes: WP_062470367.1, WP_062470363.1, WP_062471743.1, WP_062467716.1, WP_062470358.1, WP_077795845.1, WP_062470361.1, WP_062471728.1, WP_062471734.1